# Cyanoamino acid metabolism - Chryseobacterium capnotolerans
KEGG pathway ccao00460
Organism: Chryseobacterium capnotolerans (Prokaryotes > Bacteria > Bacteroidota > Chryseobacterium)
The steps and any description are KEGG's general ones. This genome's genes are matched to them by orthology.
Class: Metabolism > Metabolism of other amino acids

## Reactions
L-Asparagine => L-Aspartate. L-Asparagine + H2O <=> L-Aspartate + Ammonia (R00485, EC 3.5.1.1). Catalysed by L-asparaginase: H5J24_17745; L-asparaginase / beta-aspartyl-peptidase: H5J24_08190.
3-Cyano-L-alanine => gamma-Glutamyl-beta-cyanoalanine. 3-Cyano-L-alanine + L-Glutamate <=> gamma-Glutamyl-beta-cyanoalanine + H2O (R03970, EC 2.3.2.2). Catalysed by gamma-glutamyltranspeptidase / glutathione hydrolase: ggt (H5J24_13770).
3-Aminopropiononitrile => gamma-Glutamyl-beta-aminopropiononitrile. 3-Aminopropiononitrile + L-Glutamate <=> gamma-Glutamyl-beta-aminopropiononitrile + H2O (R03971, EC 2.3.2.2). Catalysed by gamma-glutamyltranspeptidase / glutathione hydrolase: ggt.
